16bestgem Chordaria linearis: Reactions with no subsystem (part 8 of 10)
Organism: Chordaria linearis
1070 reactions and 3172 genes.

reaction | equation | compartment | EC | gene rule | PMID
GLYOXIII-RXN: glyoxalase III | methylglyoxal + H2O -> (R)-lactate + H+ | cytosol | - | (C_linearis_contig43_10760_1) or (C_linearis_contig25_6367_1 and C_linearis_contig25_6348_1) or (C_linearis_contig48_11222_1) or (C_linearis_contig4_9737_1 and C_linearis_contig61_13407_1) | -
RXN-17510 | methylglyoxal + dioxygen + H2O -> pyruvate + hydrogen peroxide + H+ | cytosol | - | (C_linearis_contig18_4307_1) or (C_linearis_contig16_3622_1 and C_linearis_contig1_425_1) or (C_linearis_contig70_14722_1) or (C_linearis_contig4_9913_1) or (C_linearis_contig70_14733_1 and C_linearis_contig4_9917_1) or (C_linearis_contig4_9909_1) or (C_linearis_contig4_9916_1 and C_linearis_contig87_16281_1 and C_linearis_contig4_9913_1) or (C_linearis_contig7_14390_1 and C_linearis_contig62_13536_1 and C_linearis_contig42_10410_1 and C_linearis_contig44_10770_1) or (C_linearis_contig13_2428_1) or (C_linearis_contig58_12765_1 and C_linearis_contig58_12767_1 and C_linearis_contig58_12768_1 and C_linearis_contig1_367_1 and C_linearis_contig58_12766_1 and C_linearis_contig58_12779_1) or (C_linearis_contig4_9911_1 and C_linearis_contig4_9910_1) or (C_linearis_contig87_16281_1) or (C_linearis_contig58_12753_1 and C_linearis_contig87_16280_1) or (C_linearis_contig4_9912_1) or (C_linearis_contig75_15128_1) or (C_linearis_contig4_9912_1 and C_linearis_contig58_12753_1 and C_linearis_contig87_16280_1) or (C_linearis_contig87_16282_1) or (C_linearis_contig27_6904_1) or (C_linearis_contig70_14725_1) | -
RXN-17629 | methylglyoxal + a [protein]-L-arginine -> an Nω-(1-hydroxy-2-oxopropyl)-[protein]-L-arginine | cytosol | - | - | -
RXN-17630 | H2O + an Nω-(1-hydroxy-2-oxopropyl)-[protein]-L-arginine -> a [protein]-L-arginine + (R)-lactate + H+ | cytosol | - | (C_linearis_contig43_10760_1) or (C_linearis_contig48_11315_1) or (C_linearis_contig52_12121_1) | -
2.4.2.31-RXN: ADP-ribosyltransferase | a [protein]-L-arginine + NAD+ -> a protein-Nω-(ADP-D-ribosyl)-L-arginine + nicotinamide + H+ | cytosol | - | C_linearis_contig39_9597_1 | -
NAD+-ADP-RIBOSYLTRANSFERASE-RXN: NAD+ ADP-ribosyltransferase | an ADP-D-ribosyl acceptor + NAD+ <-> an ADP-D-ribosyl acceptor + nicotinamide + H+ | cytosol | - | (C_linearis_contig6_13025_1) or (C_linearis_contig66_13971_1) or (C_linearis_contig39_9597_1) or (C_linearis_contig2_4750_1) or (C_linearis_contig15_3215_1) or (C_linearis_contig1_360_1) or (C_linearis_contig83_16047_1) or (C_linearis_contig27_6833_1) or (C_linearis_contig2_4751_1) or (C_linearis_contig66_13972_1) or (C_linearis_contig2_4752_1) or (C_linearis_contig6_13195_1) or (C_linearis_contig22_5708_1) or (C_linearis_contig2_4752_1 and C_linearis_contig2_4751_1) or (C_linearis_contig17_3863_1) or (C_linearis_contig13_2508_1) or (C_linearis_contig3_7623_1) or (C_linearis_contig3_7624_1) or (C_linearis_contig67_14037_1) or (C_linearis_contig66_13944_1) or (C_linearis_contig24_6163_1) or (C_linearis_contig1_362_1) or (C_linearis_contig24_6103_1) | -
NICOTINAMIDE-N-METHYLTRANSFERASE-RXN: S-Adenosyl-L-methionine:nicotinamide N-methyltransferase | S-adenosyl-L-methionine + nicotinamide -> S-adenosyl-L-homocysteine + 1-methylnicotinamide | cytosol | - | (C_linearis_contig11_1237_1) or (C_linearis_contig17_3958_1) or (C_linearis_contig20_5064_1) or (C_linearis_contig27_6789_1) or (C_linearis_contig7_14497_1) or (C_linearis_contig15_3334_1) or (C_linearis_contig2_4962_1) or (C_linearis_contig69_14280_1) or (C_linearis_contig86_16232_1) or (C_linearis_contig14_2724_1) or (C_linearis_contig2_4948_1) or (C_linearis_contig13_2319_1) | -
RXN-17120: protein-arginine omega-N symmetric methyltransferase | 2 S-adenosyl-L-methionine + a [protein]-L-arginine -> 2 S-adenosyl-L-homocysteine + a [protein]-Nω,N'ω-dimethyl-L-arginine + 2 H+ | cytosol | - | (C_linearis_contig65_13812_1) or (C_linearis_contig52_12122_1) or (C_linearis_contig24_6116_1) or (C_linearis_contig53_12212_1) or (C_linearis_contig15_3226_1) or (C_linearis_contig11_1344_1) or (C_linearis_contig53_12211_1) or (C_linearis_contig104_863_1) | -
RXN-17121: protein-arginine omega-N asymmetric methyltransferase | 2 S-adenosyl-L-methionine + a [protein]-L-arginine -> 2 S-adenosyl-L-homocysteine + a [protein]-Nω,Nω-dimethyl-L-arginine + 2 H+ | cytosol | - | (C_linearis_contig37_9299_1) or (C_linearis_contig58_12745_1) or (C_linearis_contig4_9894_1) or (C_linearis_contig88_16379_1) or (C_linearis_contig53_12212_1) or (C_linearis_contig53_12211_1) or (C_linearis_contig3_7780_1) or (C_linearis_contig3_7825_1) or (C_linearis_contig52_12060_1) or (C_linearis_contig103_839_1) or (C_linearis_contig3_7780_1 and C_linearis_contig58_12745_1) or (C_linearis_contig15_3226_1) or (C_linearis_contig52_12122_1) or (C_linearis_contig5_11696_1) | -
RXN-17635 | an Nω-(1-hydroxy-2-oxopropyl)-[protein]-L-arginine -> a [protein]-L-lysine-N-2-(4,5-dihydro-4-methyl-1H-imidazol-4,5-diol) + H+ | cytosol | - | - | -
RXN-17636 | a [protein]-L-lysine-N-2-(4,5-dihydro-4-methyl-1H-imidazol-4,5-diol) -> a [protein]-L-lysine-N-2-(4,5-dihydro-4-methyl-1H-imidazol-5-one) + H2O | cytosol | - | - | -
RXN-17750 | a plasmenylcholine + H2O -> a 2-acyl-1-Z-alk-1-enyl-sn-glycerol + H+ + phosphocholine | cytosol | - | C_linearis_contig26_6542_1 | -
RXN-17830: alpha-galactosidase | p-nitrophenyl-α-D-galactopyranoside + H2O -> Galactose + 4-nitrophenol + H+ | cytosol | - | (C_linearis_contig113_1568_1) or (C_linearis_contig61_13441_1) or (C_linearis_contig113_1568_1 and C_linearis_contig61_13441_1) | -
RXN-17912 | a [DNA]-(3')-diphospho-(5')-guanosine + H2O -> a [DNA]-nucleotide-3'-phosphate + GMP + 2 H+ | cytosol | - | C_linearis_contig54_12443_1 | -
RXN-17913 | an adenosine-5'-diphospho-5'-[DNA] + H2O -> AMP + a 5'-phospho-[DNA] + 2 H+ | cytosol | - | C_linearis_contig54_12443_1 | -
RXN-17914 | an adenosine-5'-diphospho-5'-(ribonucleotide)-[DNA] + H2O -> AMP + a 5'-phospho-(ribonucleotide)-[DNA] + 2 H+ | cytosol | - | C_linearis_contig54_12443_1 | -
RXN-17915 | guaosine-5'-diphospho-5'-[DNA] + H2O -> GMP + a 5'-phospho-[DNA] + 2 H+ | cytosol | - | C_linearis_contig54_12443_1 | -
RXN-17997 | diphosphate + ADP-D-ribose -> ATP + D-ribose 5-phosphate + H+ | cytosol | - | C_linearis_contig11_1407_1 | -
RXN-18031 | carbonic acid <-> hydrogencarbonate + H+ | cytosol | - | - | -
RXN-12893: Cyanate aminohydrolase | cyanate + hydrogencarbonate + 3 H+ -> ammonium + 2 CO2 | cytosol | - | C_linearis_contig26_6650_1 | -
RXN-18032 | hydrogencarbonate <-> carbonate + H+ | cytosol | - | - | -
RXN-22735: rxn07456 | 2 ATP + hydrogencarbonate + ammonia -> 2 ADP + phosphate + carbamoyl phosphate + H+ | cytosol | - | (C_linearis_contig24_6071_1) or (C_linearis_contig67_14033_1) or (C_linearis_contig7_14622_1) | -
RXN-17753 | carbamoyl phosphate -> cyanate + phosphate + H+ | cytosol | - | - | -
RXN-18196 | a 2-[(ω-methylsulfanyl)alkyl]malate <-> a 3-[(ω-methylsulfanyl)alkyl]malate | cytosol | - | C_linearis_contig71_14826_1 | -
RXN-18211 | 3-ethyl-2-oxosuccinate + H+ -> 2-oxovalerate + CO2 | cytosol | - | - | -
RXN-18212 | L-djenkolate + H2O -> S-(sulfanylmethyl)-L-cysteine + pyruvate + ammonium | cytosol | - | (C_linearis_contig57_12705_1) or (C_linearis_contig58_12758_1) or (C_linearis_contig54_12460_1) or (C_linearis_contig3_7646_1) or (C_linearis_contig27_6984_1) or (C_linearis_contig13_2203_1) | -
RXN-18229: nitrilase | 3-phenylpropionitrile + 2 H2O -> 3-phenylpropanoate + ammonium | cytosol | - | (C_linearis_contig59_12916_1) or (C_linearis_contig76_15179_1) | -
RXN-18266 | UDP-α-D-galactose + an N-acetyl-α-D-galactosaminide -> a type 3 histo-blood group antigen precursor disaccharide + UDP + H+ | cytosol | - | (C_linearis_contig8_15622_1 and C_linearis_contig29_7465_1 and C_linearis_contig30_8086_1 and C_linearis_contig30_8073_1 and C_linearis_contig30_8085_1) or (C_linearis_contig45_10904_1) or (C_linearis_contig8_15622_1) or (C_linearis_contig30_8086_1 and C_linearis_contig30_8073_1 and C_linearis_contig30_8085_1) or (C_linearis_contig30_8073_1 and C_linearis_contig30_8085_1) or (C_linearis_contig30_8086_1) or (C_linearis_contig58_12765_1 and C_linearis_contig58_12767_1 and C_linearis_contig58_12768_1 and C_linearis_contig1_367_1 and C_linearis_contig58_12766_1 and C_linearis_contig58_12779_1) or (C_linearis_contig29_7465_1) or (C_linearis_contig13_2314_1) | -
2.4.99.3-RXN: CMP-N-acetylneuraminate:glycano-1,3-(N-acetyl-alpha-D-galactosaminyl)-glycoprotein alpha-2,6-N-acetylneuraminyltransferase | CMP-N-acetyl-β-neuraminate + a type 3 histo-blood group antigen precursor disaccharide -> an N-acetyl-α-neuraminyl-(2->3)-β-D-galactosyl-(1->3)-N-acetyl-α-D-galactosaminyl-R + CMP + H+ | cytosol | - | C_linearis_contig8_15802_1 | -
RXN-18357 | a folate + NADPH + H+ -> a 7,8-dihydrofolate + NADP+ | cytosol | - | (C_linearis_contig9_16633_1) or (C_linearis_contig15_3281_1) or (C_linearis_contig3_7753_1) or (C_linearis_contig30_8093_1) or (C_linearis_contig35_8938_1) | -
RXN-18364 | (2Z,4Z)-2-chloro-3-hydroxyhexa-2,4-dienedioate <-> 5-chloromaleylacetate | cytosol | - | - | -
RXN-18370 | myristoyl-CoA + L-carnitine <-> O-myristoyl-L-carnitine + CoA | cytosol | - | (C_linearis_contig104_922_1) or (C_linearis_contig24_6254_1) or (C_linearis_contig51_11976_1) | -
RXN-18371 | decanoyl-CoA + L-carnitine <-> O-decanoyl-L-carnitine + CoA | cytosol | - | (C_linearis_contig104_922_1) or (C_linearis_contig24_6254_1) or (C_linearis_contig51_11976_1) | -
RXN-18372 | stearoyl-CoA + L-carnitine <-> O-stearoyl-L-carnitine + CoA | cytosol | - | (C_linearis_contig24_6254_1) or (C_linearis_contig104_922_1) or (C_linearis_contig51_11976_1) | -
RXN-18373 | lauroyl-CoA + L-carnitine <-> O-lauroyl-L-carnitine + CoA | cytosol | - | (C_linearis_contig104_922_1) or (C_linearis_contig24_6254_1) or (C_linearis_contig51_11976_1) | -
RXN-18435: oxidized purine nucleobase lesion DNA N-glycosylase | a 7,8-dihydro-8-oxoguanine in DNA + H2O -> 7,8-dihydro-8-oxoguanine + a 5'-phospho-[DNA] + a [DNA]-nucleotide-3'-phosphate + 4-oxo-2-pentenal + 2 H+ | cytosol | - | (C_linearis_contig27_6706_1) or (C_linearis_contig72_14880_1) or (C_linearis_contig11_1367_1) or (C_linearis_contig23_5919_1) | -
RXN-18510 | roseoflavin + ATP -> roseoflavin 5'-phosphate + ADP + H+ | cytosol | - | (C_linearis_contig48_11298_1) or (C_linearis_contig45_10908_1) or (C_linearis_contig48_11261_1) or (C_linearis_contig45_10908_1 and C_linearis_contig48_11298_1) | -
RXN-18511 | roseoflavin 5'-phosphate + ATP + H+ -> roseoflavin adenine dinucleotide + diphosphate | cytosol | - | (C_linearis_contig27_6737_1) or (C_linearis_contig161_3798_1) or (C_linearis_contig48_11298_1) or (C_linearis_contig45_10908_1 and C_linearis_contig48_11298_1) or (C_linearis_contig48_11261_1) or (C_linearis_contig161_3798_1 and C_linearis_contig27_6737_1) or (C_linearis_contig45_10908_1) | -
RXN-18910 | Man8(GlcNAc)2-[protein] (isomer 8A1,2,3B1,3) + 3 H2O -> Man5(GlcNAc)2-[protein] (isomer 5A1,2) + 3 β-D-mannopyranose | cytosol | - | (C_linearis_contig98_17118_1) or (C_linearis_contig15_3286_1) or (C_linearis_contig23_5853_1) or (C_linearis_contig82_15983_1) or (C_linearis_contig35_8921_1) or (C_linearis_contig72_14887_1) or (C_linearis_contig1_134_1) or (C_linearis_contig19_4609_1) or (C_linearis_contig18_4195_1) or (C_linearis_contig11_1312_1) or (C_linearis_contig74_15018_1) or (C_linearis_contig82_15985_1) or (C_linearis_contig23_5853_1 and C_linearis_contig11_1312_1) or (C_linearis_contig66_13900_1) | -
RXN-18911 | Man9GlcNAc2-[protein] (isomer 9A1,2,3B1,2,3) + 4 H2O -> Man5(GlcNAc)2-[protein] (isomer 5A1,2) + 4 β-D-mannopyranose | cytosol | - | (C_linearis_contig19_4609_1) or (C_linearis_contig11_1312_1) or (C_linearis_contig35_8921_1) or (C_linearis_contig15_3286_1) or (C_linearis_contig82_15983_1) or (C_linearis_contig72_14887_1) or (C_linearis_contig1_134_1) or (C_linearis_contig23_5853_1) or (C_linearis_contig98_17118_1) or (C_linearis_contig23_5853_1 and C_linearis_contig11_1312_1) or (C_linearis_contig82_15985_1) or (C_linearis_contig18_4195_1) or (C_linearis_contig74_15018_1) or (C_linearis_contig66_13900_1) | -
RXN-18912 | Man9GlcNAc2-[protein] (isomer 9A1,2,3B1,2,3) + H2O -> a [protein]-L-aspartate + α-D-Man-(1→2)-α-D-Man-(1→2)-α-D-Man-(1→3)-[α-D-Man-(1→2)-α-D-Man-(1→3)-[α-D-Man-(1→2)-α-D-Man-(1→6)]-α-D-Man-(1→6)]-β-D-Man-(1→4)-β-D-GlcNAc-(1→4)-α-D-glucosaminylamine | cytosol | - | (C_linearis_contig3_7507_1) or (C_linearis_contig63_13577_1) or (C_linearis_contig69_14318_1) or (C_linearis_contig11_1315_1) or (C_linearis_contig63_13577_1 and C_linearis_contig3_7507_1) or (C_linearis_contig3_7843_1) | -
RXN-18932 | an S-prenyl-L-cysteine + dioxygen + H2O -> a polyprenal + hydrogen peroxide + L-cysteine | cytosol | - | C_linearis_contig3_7575_1 | -
RXN-18933 | benzo[a]pyrene-4,5-oxide + H2O -> (4R,5R)-benzo[a]pyrene-trans-4,5-dihydrodiol | cytosol | - | (C_linearis_contig28_7189_1) or (C_linearis_contig3_7610_1) or (C_linearis_contig3_7611_1) or (C_linearis_contig3_7614_1) or (C_linearis_contig17_3991_1) | -
RXN-18934 | H2O + styrene oxide -> (1S)-1-phenylethane-1,2-diol | cytosol | - | (C_linearis_contig28_7189_1) or (C_linearis_contig3_7610_1) or (C_linearis_contig3_7611_1) or (C_linearis_contig3_7614_1) or (C_linearis_contig17_3991_1) | -
RXN-18935 | 2-arachidonoylglycerol + H2O -> glycerol + arachidonate + H+ | cytosol | - | (C_linearis_contig76_15159_1) or (C_linearis_contig2_4955_1 and C_linearis_contig32_8550_1) or (C_linearis_contig35_9034_1) or (C_linearis_contig2_4904_1) or (C_linearis_contig9_16550_1) or (C_linearis_contig30_8142_1) | -
RXN-18936 | AZD1979 + H2O -> M1 | cytosol | - | (C_linearis_contig28_7189_1) or (C_linearis_contig3_7610_1) or (C_linearis_contig3_7611_1) or (C_linearis_contig3_7614_1) or (C_linearis_contig17_3991_1) | -
RXN-19236 | a [protein]-L-glutamine + serotonin -> a [protein] N6-[(5-hydroxy-1H-indol-3-yl)ethyl]-L-glutamine + ammonium | cytosol | - | (C_linearis_contig11_1310_1) or (C_linearis_contig73_14971_1) or (C_linearis_contig81_15946_1) | -
RXN-19239 | a thymine-thymine (6-4) photoproduct in DNA + hν -> two adjacent thymidines in DNA | cytosol | - | C_linearis_contig11_1271_1 | -
RXN-19240 | a thymine-cytidine (6-4) photoproduct in DNA + hν -> adjacent thymidine-2'-deoxycytidine in DNA | cytosol | - | C_linearis_contig11_1271_1 | -
RXN-19241 | a cytosine-cytosine (6-4) photoproduct in DNA + hν -> two adjacent 2'-deoxycytidines in DNA | cytosol | - | C_linearis_contig11_1271_1 | -
RXN-19311 | a 1-lysophosphatidylethanolamine + H2O -> a carboxylate + sn-glycero-3-phosphoethanolamine + H+ | cytosol | - | (C_linearis_contig24_6162_1) or (C_linearis_contig80_15865_1 and C_linearis_contig44_10886_1) or (C_linearis_contig51_11952_1) or (C_linearis_contig3_7800_1) | -
RXN-19312 | a 2-lysophosphatidylethanolamine + H2O -> a carboxylate + sn-glycero-3-phosphoethanolamine + H+ | cytosol | - | (C_linearis_contig51_11952_1) or (C_linearis_contig3_7800_1) or (C_linearis_contig24_6162_1) or (C_linearis_contig80_15865_1 and C_linearis_contig44_10886_1) | -
RXN-19328 | {[4-({1-[5-(4-methoxyphenyl)-1,3,4-oxadiazole-2-carbonyl]azetidin-3-yl}oxy)phenyl]methyl}(methyl)[(3-methyloxetan-3-yl)methyl]amine + H2O -> 2-[({[4-({1-[5-(4-methoxyphenyl)-1,3,4-oxadiazole-2-yl}oxy)phenyl]methyl}(methyl)amino)methyl]-2-methylpropane-1,3-diol | cytosol | - | (C_linearis_contig28_7189_1) or (C_linearis_contig3_7610_1) or (C_linearis_contig3_7611_1) or (C_linearis_contig3_7614_1) or (C_linearis_contig17_3991_1) | -
RXN-19335 | 2 cob(II)alamin + 2 ATP + a [reduced flavoprotein] -> 2 adenosylcobalamin + 2 triphosphate + an [oxidized flavoprotein] + 2 H+ | cytosol | - | C_linearis_contig26_6544_1 | -
RXN-19339 | 2 ATP + 2 cob(II)yrinate a,c-diamide + a [reduced flavoprotein] -> 2 adenosyl-cob(III)yrinate a,c-diamide + 2 triphosphate + an [oxidized flavoprotein] + 2 H+ | cytosol | - | C_linearis_contig26_6544_1 | -
RXN-19352 | 1-(4-methoxyphenyl)-N-methyl-N-[(3-methyloxetan-3-yl)methyl]methanamine + H2O -> 2-{[(4-methoxybenzyl)(methyl)amino]methyl}-2-methylpropane-1,3-diol | cytosol | - | (C_linearis_contig28_7189_1) or (C_linearis_contig3_7610_1) or (C_linearis_contig3_7611_1) or (C_linearis_contig3_7614_1) or (C_linearis_contig17_3991_1) | -
RXN-19368 | 2 ATP + 2 cob(II)alamin-[CblC-CblD complex] + a [reduced flavoprotein] + 2 an apo-["base-off/His-on" B12-enzyme] -> 2 a holo-["base-off/His-on" B12-enzyme] + 2 triphosphate + an [oxidized flavoprotein] + 2 a [cyanocobalamin reductase CblC] + 2 a [cobalamin trafficking protein CblD] | cytosol | - | C_linearis_contig26_6544_1 | -
RXN-19369 | 2 ATP + 2 cob(II)alamin-[CblC-CblD complex] + a [reduced flavoprotein] + 2 an apo-methylmalonyl-CoA mutase -> 2 triphosphate + 2 adenosylcobalamin-[methylmalonyl-CoA mutase] + an [oxidized flavoprotein] + 2 a [cyanocobalamin reductase CblC] + 2 a [cobalamin trafficking protein CblD] | cytosol | - | C_linearis_contig26_6544_1 | -
RXN-19391 | amphetamine + dioxygen + NADPH -> N-(1-phenylpropan-2-yl)hydroxylamine + H2O + NADP+ | cytosol | - | (C_linearis_contig69_14247_1) or (C_linearis_contig3_7854_1) or (C_linearis_contig13_2405_1) or (C_linearis_contig37_9306_1) or (C_linearis_contig7_14326_1) or (C_linearis_contig3_7855_1) | -
RXN-19392 | N-(1-phenylpropan-2-yl)hydroxylamine + dioxygen + NADPH + H+ -> (E)-N-(1-phenylpropan-2-ylidene)hydroxylamine + 2 H2O + NADP+ | cytosol | - | (C_linearis_contig69_14247_1) or (C_linearis_contig3_7854_1) or (C_linearis_contig13_2405_1) or (C_linearis_contig37_9306_1) or (C_linearis_contig7_14326_1) or (C_linearis_contig3_7855_1) | -
RXN-19393 | methamphetamine + dioxygen + NADPH -> N-methyl-N-[(2S)-1-phenylpropan-2-yl]hydroxylamine + H2O + NADP+ | cytosol | - | (C_linearis_contig13_2405_1) or (C_linearis_contig69_14247_1) or (C_linearis_contig3_7854_1) or (C_linearis_contig7_14326_1) or (C_linearis_contig3_7855_1) or (C_linearis_contig37_9306_1) | -
RXN-19394 | N-methyl-N-[(2S)-1-phenylpropan-2-yl]hydroxylamine + dioxygen + NADPH + H+ -> (Z)-methyl(oxido)(1-phenylpropan-2-ylidene)azanium + 2 H2O + NADP+ | cytosol | - | (C_linearis_contig69_14247_1) or (C_linearis_contig3_7854_1) or (C_linearis_contig13_2405_1) or (C_linearis_contig37_9306_1) or (C_linearis_contig7_14326_1) or (C_linearis_contig3_7855_1) | -
RXN-19477: holo-[acyl-carrier-protein] synthase | an apo [peptidyl-carrier protein] + CoA -> adenosine 3',5'-bisphosphate + a holo [peptidyl-carrier protein] + H+ | cytosol | - | (C_linearis_contig99_17194_1) or (C_linearis_contig76_15248_1) | -
RXN-19504 | cyclic ADP-ribose + H2O -> 1-(5-phospho-β-D-ribosyl)-AMP + 3 H+ | cytosol | - | C_linearis_contig40_10169_1 | -
RXN-19547 | felinine + H2O -> 3-methyl-3-sulfanylbutan-1-ol + pyruvate + ammonium | cytosol | - | (C_linearis_contig57_12705_1) or (C_linearis_contig58_12758_1) or (C_linearis_contig54_12460_1) or (C_linearis_contig27_6984_1) or (C_linearis_contig13_2203_1) or (C_linearis_contig3_7646_1) | -
RXN-19550 | S-(1-hydroxyhexan-3-yl)-L-cysteine + H2O -> 3-sulfanylhexan-1-ol + pyruvate + ammonium | cytosol | - | (C_linearis_contig58_12758_1) or (C_linearis_contig54_12460_1) or (C_linearis_contig57_12705_1) or (C_linearis_contig27_6984_1) or (C_linearis_contig13_2203_1) or (C_linearis_contig3_7646_1) | -
RXN-19552 | S-(4-hydroxy-3-methylbutan-2-yl)-L-cysteine + H2O -> 2-methyl-3-sulfanylbutan-1-ol + pyruvate + ammonium | cytosol | - | (C_linearis_contig54_12460_1) or (C_linearis_contig57_12705_1) or (C_linearis_contig13_2203_1) or (C_linearis_contig58_12758_1) or (C_linearis_contig3_7646_1) or (C_linearis_contig27_6984_1) | -
RXN-19554 | S-(5-hydroxypentan-3-yl)-L-cysteine + H2O -> 3-sulfanylpentan-1-ol + pyruvate + ammonium | cytosol | - | (C_linearis_contig54_12460_1) or (C_linearis_contig57_12705_1) or (C_linearis_contig58_12758_1) or (C_linearis_contig27_6984_1) or (C_linearis_contig13_2203_1) or (C_linearis_contig3_7646_1) | -
RXN-19556 | S-(4-hydroxy-2-methylpentan-2-yl)-L-cysteine + H2O -> 4-methyl-4-sulfanylpentan-2-ol + ammonium + pyruvate | cytosol | - | (C_linearis_contig54_12460_1) or (C_linearis_contig58_12758_1) or (C_linearis_contig57_12705_1) or (C_linearis_contig3_7646_1) or (C_linearis_contig27_6984_1) or (C_linearis_contig13_2203_1) | -
RXN-19558 | S-(4-oxo-2-methylpentan-2-yl)-L-cysteine + H2O -> pyruvate + ammonium + 4-methyl-4-sulfanylpentan-2-one | cytosol | - | (C_linearis_contig54_12460_1) or (C_linearis_contig57_12705_1) or (C_linearis_contig58_12758_1) or (C_linearis_contig27_6984_1) or (C_linearis_contig13_2203_1) or (C_linearis_contig3_7646_1) | -
RXN-19560 | S-benzyl-L-cysteine + H2O -> benzyl thiol + pyruvate + ammonium | cytosol | - | (C_linearis_contig57_12705_1) or (C_linearis_contig58_12758_1) or (C_linearis_contig54_12460_1) or (C_linearis_contig27_6984_1) or (C_linearis_contig13_2203_1) or (C_linearis_contig3_7646_1) | -
RXN-19562 | S-ethyl-L-cysteine + H2O -> ethanethiol + pyruvate + ammonium | cytosol | - | (C_linearis_contig58_12758_1) or (C_linearis_contig54_12460_1) or (C_linearis_contig57_12705_1) or (C_linearis_contig13_2203_1) or (C_linearis_contig3_7646_1) or (C_linearis_contig27_6984_1) | -
RXN-19583 | S-fenclorimyl-L-cysteine + H2O -> 6-chloro-2-phenyl-4-sulfanylpyrimidine + pyruvate + ammonium | cytosol | - | (C_linearis_contig54_12460_1) or (C_linearis_contig57_12705_1) or (C_linearis_contig58_12758_1) or (C_linearis_contig27_6984_1) or (C_linearis_contig13_2203_1) or (C_linearis_contig3_7646_1) | -
RXN-19609 | 2,2-dichloroacetate + H2O -> glyoxylate + 2 chloride + 2 H+ | cytosol | - | (C_linearis_contig39_9723_1) or (C_linearis_contig26_6680_1) or (C_linearis_contig54_12377_1) or (C_linearis_contig16_3786_1) or (C_linearis_contig74_15022_1) or (C_linearis_contig12_1828_1 and C_linearis_contig12_1827_1) or (C_linearis_contig52_12138_1) or (C_linearis_contig35_8913_1) or (C_linearis_contig108_1062_1) or (C_linearis_contig23_5902_1) or (C_linearis_contig24_6041_1) or (C_linearis_contig51_12013_1) or (C_linearis_contig27_6913_1) or (C_linearis_contig9_16506_1) or (C_linearis_contig131_2608_1) or (C_linearis_contig29_7270_1) or (C_linearis_contig37_9370_1) or (C_linearis_contig6_12967_1) or (C_linearis_contig18_4365_1) or (C_linearis_contig5_11541_1) or (C_linearis_contig18_4297_1) or (C_linearis_contig46_11034_1) or (C_linearis_contig52_12139_1) or (C_linearis_contig89_16405_1) or (C_linearis_contig86_16201_1) or (C_linearis_contig42_10489_1) or (C_linearis_contig13_2303_1) or (C_linearis_contig16_3786_1 and C_linearis_contig12_1828_1 and C_linearis_contig37_9370_1 and C_linearis_contig12_1827_1 and C_linearis_contig39_9723_1) or (C_linearis_contig4_10071_1) or (C_linearis_contig74_15022_1 and C_linearis_contig9_16506_1) or (C_linearis_contig52_12159_1) or (C_linearis_contig52_12139_1 and C_linearis_contig35_8913_1) or (C_linearis_contig23_5823_1) or (C_linearis_contig22_5596_1) or (C_linearis_contig26_6681_1) | -
RXN-19726: D-aminoacyl-tRNA deacylase | a glycyl-[tRNAAla] + H2O -> glycine + a tRNAAla + H+ | cytosol | - | (C_linearis_contig3_7675_1) or (C_linearis_contig38_9517_1) | -
RXN-19727: D-aminoacyl-tRNA deacylase | a D-tyrosyl-[tRNATyr] + H2O -> D-tyrosine + a tRNATyr + H+ | cytosol | - | (C_linearis_contig38_9517_1) or (C_linearis_contig3_7675_1) | -
RXN-19728: D-aminoacyl-tRNA deacylase | a D-aspartyl-[tRNAasp] + H2O -> D-aspartate + tRNAasp + H+ | cytosol | - | (C_linearis_contig38_9517_1) or (C_linearis_contig3_7675_1) | -
RXN-19729: D-aminoacyl-tRNA deacylase | a D-tryptophanyl-[tRNATrp] + H2O -> H+ + D-tryptophan + a tRNATrp | cytosol | - | (C_linearis_contig38_9517_1) or (C_linearis_contig3_7675_1) | -
RXN-8664: D-tryptophan:oxygen 2,3-oxidoreductase (decyclizing) | D-tryptophan + dioxygen -> N-formyl-D-kynurenine | cytosol | - | C_linearis_contig52_12110_1 | -
RXN-19748: (S)-Malate:NADP+ oxidoreductase(oxaloacetate-decarboxylating) | (S)-malate + NAD+ -> pyruvate + CO2 + NADH | cytosol | - | (C_linearis_contig1_16_1) or (C_linearis_contig13_2552_1) | -
RXN-19758 | an α(1,5)-L-arabinan with α(1,2) and α(1,3) branching + H2O -> an α(1,5)-L-arabinan with α(1,3) branching + α-L-arabinofuranose | cytosol | - | C_linearis_contig1_364_1 | -
RXN-19757 | an α(1,5)-L-arabinan with α(1,3) branching + H2O -> an α(1,5)-L-arabinan + α-L-arabinofuranose | cytosol | - | C_linearis_contig1_364_1 | -
3.2.1.55-RXN: alpha-L-arabinan arabinofuranohydrolase | an α(1,5)-L-arabinan + H2O -> α-L-arabinofuranose + an α(1,5)-L-arabinan | cytosol | - | C_linearis_contig1_364_1 | -
RXN-19765: beta-galactosidase | p-nitrophenyl-β-D-galactoside + H2O -> 4-nitrophenol + Galactose + H+ | cytosol | - | (C_linearis_contig80_15872_1) or (C_linearis_contig114_1595_1) or (C_linearis_contig54_12462_1) or (C_linearis_contig54_12463_1) or (C_linearis_contig71_14783_1) or (C_linearis_contig1_157_1) or (C_linearis_contig1_55_1) | -
RXN-19769 | p-nitrophenyl-α-L-arabinofuranoside + H2O -> 4-nitrophenol + α-L-arabinofuranose + H+ | cytosol | - | C_linearis_contig1_364_1 | -
RXN-19915: ATP:sedoheptulose 7-phosphate | ATP + D-sedoheptulose -> ADP + D-sedoheptulose 1-phosphate + H+ | cytosol | - | (C_linearis_contig17_3998_1) or (C_linearis_contig3_7638_1) or (C_linearis_contig67_13999_1) or (C_linearis_contig43_10630_1) | -
RXN-19921 | 2''-O-acetyl-ADP-ribose <-> 3''-O-acetyl-ADP-ribose | cytosol | - | - | -
RXN-19923: vitamin-K-epoxide reductase (warfarin-insensitive) | L-dithiothreitol + vitamin K 2,3-epoxide -> oxidized dithiothreitol + 2-hydroxy-2-methyl-3-phytyl-2,3-dihydronaphthoquinone | cytosol | - | C_linearis_contig22_5718_1 | -
RXN-19940 | a [peptide] with a C-terminal L-lysine + H2O -> a peptide + L-lysine | cytosol | - | (C_linearis_contig114_1585_1) or (C_linearis_contig16_3589_1) or (C_linearis_contig24_6127_1) or (C_linearis_contig87_16310_1) or (C_linearis_contig16_3578_1) or (C_linearis_contig77_15286_1) or (C_linearis_contig64_13739_1) or (C_linearis_contig16_3578_1 and C_linearis_contig20_5155_1) or (C_linearis_contig26_6532_1) or (C_linearis_contig20_5155_1) or (C_linearis_contig16_3578_1 and C_linearis_contig20_5155_1 and C_linearis_contig16_3589_1) | -
RXN-19995 | 2 geranylgeranyl diphosphate + a protein that ends with an XXCC sequence -> 2 diphosphate + a geranylgeranylated protein that ends with a XXCC sequence | cytosol | - | (C_linearis_contig25_6437_1) or (C_linearis_contig28_7183_1) or (C_linearis_contig75_15109_1) or (C_linearis_contig74_15004_1) or (C_linearis_contig20_5064_1) or (C_linearis_contig8_15638_1) or (C_linearis_contig72_14865_1) or (C_linearis_contig9_16634_1) or (C_linearis_contig101_737_1) | -
RXN-19996 | a protein that ends with an XCXC sequence + 2 geranylgeranyl diphosphate -> a geranylgeranylated protein that ends with a XCXC sequence + 2 diphosphate | cytosol | - | (C_linearis_contig25_6437_1) or (C_linearis_contig28_7183_1) or (C_linearis_contig75_15109_1) or (C_linearis_contig74_15004_1) or (C_linearis_contig20_5064_1) or (C_linearis_contig8_15638_1) or (C_linearis_contig72_14865_1) or (C_linearis_contig9_16634_1) or (C_linearis_contig101_737_1) | -
RXN-19997 | 2 geranylgeranyl diphosphate + a protein that ends with an CCXX sequence -> a geranylgeranylated protein that ends with a CCXX sequence + 2 diphosphate | cytosol | - | (C_linearis_contig25_6437_1) or (C_linearis_contig28_7183_1) or (C_linearis_contig75_15109_1) or (C_linearis_contig74_15004_1) or (C_linearis_contig20_5064_1) or (C_linearis_contig8_15638_1) or (C_linearis_contig72_14865_1) or (C_linearis_contig9_16634_1) or (C_linearis_contig101_737_1) | -
RXN-20069 | succinamate + H2O -> succinate + ammonium | cytosol | - | (C_linearis_contig83_16047_1) or (C_linearis_contig97_17105_1) or (C_linearis_contig116_1671_1) or (C_linearis_contig76_15179_1) | -
RXN-20153 | a 3-oxoacyl-CoA + CoA -> an acyl-CoA + acetyl-CoA | cytosol | - | (C_linearis_contig4_9946_1) or (C_linearis_contig66_13894_1) or (C_linearis_contig2_4725_1) or (C_linearis_contig11_1278_1) or (C_linearis_contig10_625_1) | -
2.3.1.45-RXN: Acetyl-CoA:N-acetylneuraminate 7-O-acetyltransferase | N-acetylneuraminate + acetyl-CoA -> N-acetyl-7-O-acetylneuraminate + CoA | cytosol | - | (C_linearis_contig17_3958_1) or (C_linearis_contig2_5000_1) or (C_linearis_contig20_5064_1) | -
2.3.1.78-RXN: acetyl-CoA:alpha-glucosaminide N-acetyltransferase | α-D-glucosaminide-[heparan sulfate] + acetyl-CoA <-> N-acetyl-α-D-glucosaminide-[heparan sulfate] + CoA | cytosol | - | (C_linearis_contig106_981_1) or (C_linearis_contig17_4035_1 and C_linearis_contig17_4044_1) or (C_linearis_contig17_4043_1 and C_linearis_contig17_4045_1 and C_linearis_contig17_4035_1 and C_linearis_contig17_4034_1 and C_linearis_contig17_4044_1) | -
CARNITINE-O-ACETYLTRANSFERASE-RXN: Acetyl-CoA:carnitine O-acetyltransferase | acetyl-CoA + L-carnitine <-> O-acetyl-L-carnitine + CoA | cytosol | - | (C_linearis_contig63_13662_1) or (C_linearis_contig3_7730_1) | -
DIHYDLIPACETRANS-RXN: acetyl-CoA:enzyme N6-(dihydrolipoyl)lysine S-acetyltransferase | acetyl-CoA + dihydrolipoamide -> CoA + S-acetyldihydrolipoamide | cytosol | - | (C_linearis_contig28_7261_1) or (C_linearis_contig34_8792_1) or (C_linearis_contig56_12562_1) or (C_linearis_contig27_6758_1) or (C_linearis_contig92_16879_1) or (C_linearis_contig27_6759_1) or (C_linearis_contig14_2891_1) or (C_linearis_contig4_9755_1) or (C_linearis_contig62_13472_1) or (C_linearis_contig23_5944_1) | -
GENTAMICIN-2-N-ACETYLTRANSFERASE-RXN: Acetyl-CoA:gentamicin-C1a N2'-acetyltransferase | gentamicin C1a + acetyl-CoA <-> H+ + N2'-acetylgentamicin C1A + CoA | cytosol | - | C_linearis_contig3_7744_1 | -
HISTONE-ACETYLTRANSFERASE-RXN | acetyl-CoA + a [histone]-L-lysine -> a [histone]-N6-acetyl-L-lysine + CoA + H+ | cytosol | - | (C_linearis_contig78_15351_1) or (C_linearis_contig28_7065_1) or (C_linearis_contig15_3255_1) or (C_linearis_contig15_3176_1) or (C_linearis_contig97_17068_1) or (C_linearis_contig62_13550_1) or (C_linearis_contig39_9642_1) or (C_linearis_contig39_9641_1) or (C_linearis_contig30_8070_1) or (C_linearis_contig8_15633_1) or (C_linearis_contig16_3784_1) or (C_linearis_contig26_6662_1) or (C_linearis_contig16_3757_1) or (C_linearis_contig62_13547_1) or (C_linearis_contig72_14924_1) or (C_linearis_contig1_189_1) or (C_linearis_contig60_13313_1) or (C_linearis_contig4_9819_1) or (C_linearis_contig3_7934_1) or (C_linearis_contig124_2117_1) or (C_linearis_contig45_10978_1 and C_linearis_contig23_5778_1 and C_linearis_contig1_1_1) or (C_linearis_contig46_10980_1) or (C_linearis_contig83_16076_1) or (C_linearis_contig21_5441_1) or (C_linearis_contig13_2197_1) or (C_linearis_contig29_7478_1) or (C_linearis_contig62_13511_1) or (C_linearis_contig50_11780_1) or (C_linearis_contig16_3607_1) or (C_linearis_contig39_9675_1) or (C_linearis_contig39_9642_1 and C_linearis_contig39_9641_1) or (C_linearis_contig47_11111_1) or (C_linearis_contig39_9643_1) or (C_linearis_contig39_9643_1 and C_linearis_contig62_13511_1) or (C_linearis_contig3_7674_1) or (C_linearis_contig30_7999_1) or (C_linearis_contig39_9644_1) or (C_linearis_contig31_8354_1) or (C_linearis_contig45_10978_1 and C_linearis_contig1_1_1) | -
3.5.1.98-RXN: histone deacetylase | a [histone]-N6-acetyl-L-lysine + H2O -> a [histone]-L-lysine + acetate | cytosol | - | (C_linearis_contig78_15338_1) or (C_linearis_contig39_9597_1) or (C_linearis_contig46_10999_1) or (C_linearis_contig6_13132_1) or (C_linearis_contig6_13025_1) or (C_linearis_contig16_3731_1) or (C_linearis_contig22_5654_1) or (C_linearis_contig1_380_1) or (C_linearis_contig1_299_1) or (C_linearis_contig14_2840_1) or (C_linearis_contig14_2759_1) or (C_linearis_contig49_11403_1) or (C_linearis_contig150_3424_1) or (C_linearis_contig47_11111_1) or (C_linearis_contig101_725_1) or (C_linearis_contig19_4535_1) or (C_linearis_contig4_10013_1) or (C_linearis_contig150_3424_1 and C_linearis_contig16_3731_1) or (C_linearis_contig13_2309_1) or (C_linearis_contig76_15222_1) or (C_linearis_contig63_13621_1) or (C_linearis_contig13_2531_1) or (C_linearis_contig55_12531_1) or (C_linearis_contig37_9211_1) or (C_linearis_contig57_12706_1) | -
RXN-17865 | acetyl-CoA + an N-terminal-L-seryl-[histone H2A] -> an N-terminal Nα-acetyl-L-seryl-[histone H2A] + CoA + H+ | cytosol | - | C_linearis_contig78_15351_1 | -
RXN-17866 | acetyl-CoA + an N-terminal-L-seryl-[histone H4] -> an N-terminal Nα-acetyl-L-seryl-[histone H4] + CoA + H+ | cytosol | - | C_linearis_contig78_15351_1 | -
RXN-17867 | acetyl-CoA + an N-terminal L-methionyl-L-lysyl-[protein] -> an N-terminal Nα-acetyl-L-methionyl-L-lysyl-[protein] + CoA + H+ | cytosol | - | (C_linearis_contig15_3117_1) or (C_linearis_contig21_5441_1) | -
RXN-17868 | acetyl-CoA + an N-terminal-L-methionyl-L-valyl-[protein] -> an N-terminal Nα-acetyl-L-methionyl-L-valyl-[protein] + CoA + H+ | cytosol | - | (C_linearis_contig15_3117_1) or (C_linearis_contig21_5441_1) | -
RXN-17869 | acetyl-CoA + an N-terminal-L-methionyl-L-alanyl-[protein] -> an N-terminal-Nα-acetyl-L-methionyl-L-alanyl-[protein] + CoA + H+ | cytosol | - | (C_linearis_contig15_3117_1) or (C_linearis_contig21_5441_1) | -
RXN-17870 | acetyl-CoA + an N-terminal-L-methionyl-L-seryl-[protein] -> an N-terminal Nα-acetyl-L-methionyl-L-seryl-[protein] + CoA + H+ | cytosol | - | (C_linearis_contig15_3117_1) or (C_linearis_contig21_5441_1) | -
RXN-17871 | acetyl-CoA + an N-terminal-L-methionyl-L-threonyl-[protein] -> an N-terminal Nα-acetyl-L-methionyl-L-threonyl-[protein] + CoA + H+ | cytosol | - | (C_linearis_contig21_5441_1) or (C_linearis_contig15_3117_1) | -
RXN-17872 | acetyl-CoA + an N-terminal L-methionyl-[transmembrane protein] -> an N-terminal Nα-acetyl-L-methionyl-[transmembrane protein] + CoA + H+ | cytosol | - | (C_linearis_contig50_11780_1) or (C_linearis_contig11_1367_1) or (C_linearis_contig76_15228_1) | -
RXN-19733 | felinine + acetyl-CoA -> N-acetylfelinine + CoA + H+ | cytosol | - | C_linearis_contig56_12555_1 | -
RXN-7864: Acetyl-CoA:N-acetylneuraminate 9-O-acetyltransferase | N-acetylneuraminate + acetyl-CoA -> N-acetyl-9-O-acetylneuraminate + CoA | cytosol | - | (C_linearis_contig17_3958_1) or (C_linearis_contig2_5000_1) or (C_linearis_contig20_5064_1) | -
TUBULIN-N-ACETYLTRANSFERASE-RXN: TAT | acetyl-CoA + an [α-tubuline]-L-lysine -> an [α-tubulin]-N6-acetyl-L-lysine + H+ + CoA | cytosol | - | C_linearis_contig71_14761_1 | -
2-ACYLGLYCEROL-O-ACYLTRANSFERASE-RXN: 2-acylglycerol O-acyltransferase | an acyl-CoA + a 2-acylglycerol -> a 1,2-diglyceride + CoA | cytosol | - | (C_linearis_contig30_8024_1) or (C_linearis_contig6_13017_1) or (C_linearis_contig56_12541_1) or (C_linearis_contig27_6710_1) or (C_linearis_contig91_16795_1 and C_linearis_contig30_8024_1) or (C_linearis_contig86_16210_1) or (C_linearis_contig91_16795_1) or (C_linearis_contig9_16593_1) or (C_linearis_contig27_6744_1) | -
RETINOL-O-FATTY-ACYLTRANSFERASE-RXN: acyl-CoA:retinol O-acyltransferase | all-trans-retinol + an acyl-CoA <-> an all-trans-retinyl ester + CoA | cytosol | - | (C_linearis_contig41_10353_1) or (C_linearis_contig41_10296_1) or (C_linearis_contig27_6710_1) or (C_linearis_contig91_16795_1) or (C_linearis_contig9_16593_1) | -
RXN-19427 | 2-oleoylglycerol + an acyl-CoA -> a 1-acyl,2-oleoyl-sn-glycerol + CoA | cytosol | - | (C_linearis_contig56_12541_1) or (C_linearis_contig27_6710_1) or (C_linearis_contig91_16795_1 and C_linearis_contig30_8024_1) or (C_linearis_contig6_13017_1) or (C_linearis_contig30_8024_1) or (C_linearis_contig27_6744_1) or (C_linearis_contig86_16210_1) or (C_linearis_contig9_16593_1) or (C_linearis_contig91_16795_1) | -
RXN-20352 | an acyl-CoA + sphingosine -> a sphingosine ceramide + CoA + H+ | cytosol | - | (C_linearis_contig7_14599_1) or (C_linearis_contig61_13439_1) | -
RXN-20403 | an acyl-CoA + a sphinga-4,8-dienine -> a (4E)-4-sphinga-4,8-dienine ceramide + CoA + H+ | cytosol | - | (C_linearis_contig7_14599_1) or (C_linearis_contig61_13439_1) | -
RXN-20404 | an acyl-CoA + (4E,8Z)-sphinga-4,8-dienine -> a (4E,8Z)-4-sphinga-4,8-dienine ceramide + CoA + H+ | cytosol | - | (C_linearis_contig7_14599_1) or (C_linearis_contig61_13439_1) | -
RXN-20405 | an acyl-CoA + (4E,8E)-sphinga-4,8-dienine -> a (4E,8E)-sphinga-4,8-dienine ceramide + CoA + H+ | cytosol | - | (C_linearis_contig7_14599_1) or (C_linearis_contig61_13439_1) | -
SPHINGOSINE-N-ACYLTRANSFERASE-RXN: acyl-CoA:sphingosine N-acyltransferase | an acyl-CoA + a sphingoid base -> a ceramide + CoA + H+ | cytosol | - | (C_linearis_contig7_14599_1) or (C_linearis_contig61_13439_1) | -
RXN-20165 | 4-nitrocatecholsulfate + H2O -> 4-nitrocatechol + sulfate + H+ | cytosol | - | (C_linearis_contig55_12479_1 and C_linearis_contig133_2640_1 and C_linearis_contig15_3212_1 and C_linearis_contig33_8731_1 and C_linearis_contig133_2646_1 and C_linearis_contig33_8724_1) or (C_linearis_contig33_8724_1) or (C_linearis_contig55_12479_1 and C_linearis_contig133_2640_1) or (C_linearis_contig1_218_1) or (C_linearis_contig15_3212_1) or (C_linearis_contig3_7510_1) | -
RXN-20368 | myristoyl-CoA + sphinganine -> N-(myristoyl)-sphinganine + CoA + H+ | cytosol | - | (C_linearis_contig7_14599_1) or (C_linearis_contig61_13439_1) | -
RXN-20459 | S-adenosyl-L-methionine <-> (R)-S-adenosyl-L-methionine | cytosol | - | - | -
RXN-20505 | a 3-dehydrosphinganine + NADPH + H+ -> a sphinganine + NADP+ | cytosol | - | (C_linearis_contig13_2208_1) or (C_linearis_contig2_4739_1) | -
RXN-20515 | an N-stearoyl-phosphatidylethanolamine + H2O -> stearoyl ethanolamide + a phosphatidate + H+ | cytosol | - | C_linearis_contig21_5345_1 | -
RXN-20517 | an N-oleoyl-phosphatidylethanolamine + H2O -> oleoyl ethanolamide + a phosphatidate + H+ | cytosol | - | C_linearis_contig21_5345_1 | -